3,4-dihydroxybenzoate biosynthesis in Lichenibacterium ramalinae

Class: Aromatic compound metabolism. Proteins placed by automatic annotation (unreviewed entries).

Sub-pathway: 3,4-dihydroxybenzoate from 3-dehydroquinate
Step 2 of 2: 3-dehydroshikimate dehydratase (EC 4.2.1.118). Genes: D3272_15050 (A0A4Q2RD98)
  3-dehydroshikimate = 3,4-dihydroxybenzoate + H2O [RHEA:24848]
